L-serine biosynthesis in Herbiconiux ginsengi

Class: Amino-acid biosynthesis. Proteins placed by automatic annotation (unreviewed entries).

Sub-pathway: L-serine from 3-phospho-D-glycerate
Step 1 of 3: phosphoglycerate dehydrogenase (EC 1.1.1.95); 2-oxoglutarate reductase (EC 1.1.1.399). Genes: SAMN05216554_3830 (A0A1H3SZ79)
  (2R)-3-phosphoglycerate + NAD(+) = 3-phosphooxypyruvate + NADH + H(+) [RHEA:12641]
  (R)-2-hydroxyglutarate + NAD(+) = 2-oxoglutarate + NADH + H(+) [RHEA:49612]
Step 2 of 3: phosphoserine transaminase (EC 2.6.1.52). Genes: SAMN05216554_0203 (A0A1H3JJ89)
  O-phospho-L-serine + 2-oxoglutarate = 3-phosphooxypyruvate + L-glutamate [RHEA:14329]
  4-(phosphooxy)-L-threonine + 2-oxoglutarate = (R)-3-hydroxy-2-oxo-4-phosphooxybutanoate + L-glutamate [RHEA:16573]
Step 3 of 3: phosphoserine phosphatase (EC 3.1.3.3). Genes: SAMN05216554_2151 (A0A1H3PX13)
  O-phospho-D-serine + H2O = D-serine + phosphate [RHEA:24873]
  O-phospho-L-serine + H2O = L-serine + phosphate [RHEA:21208]
